Organism: Magnolia biondii
Source: MapMan bin assignment (PLAZA 5.0)

Genes assigned to this bin (4):
MBI03_g29109_MAGBIO, MBI13_g27858_MAGBIO, MBI18_g37156_MAGBIO, MBI13_g27979_MAGBIO

MapMan bin: Cell wall organisation > cellulose > cellulose modification > class-B endo-1,4-beta-glucanase
Identifier: 21.1.3.1
Parent bin: Cell wall organisation > cellulose > cellulose modification
